MapMan bin: Vesicle trafficking > multi-pathway trafficking regulation > target membrane fusion > SNARE membrane fusion complexes > Qa-type SNARE components > SYP2-group component
Species: Spirodela polyrhiza
Database: MapMan bin assignment (MapMan store resource 545)
Identifier: 22.5.3.1.1.2
Parent bin: Vesicle trafficking > multi-pathway trafficking regulation > target membrane fusion > SNARE membrane fusion complexes > Qa-type SNARE components

Genes assigned to this bin (3):
- spipo0g0182300
- spipo14g0037700
- spipo18g0028000
